Organism: Saccharobesus litoralis. Proteins placed by automatic annotation (unreviewed entries).

Member: glycine hydroxymethyltransferase (EC 2.1.2.1). Genes: glyA (C2869_00290, A0A2S0VL90)
  (6R)-5,10-methylene-5,6,7,8-tetrahydrofolate + glycine + H2O = (6S)-5,6,7,8-tetrahydrofolate + L-serine [RHEA:15481]
Member: methenyltetrahydrofolate cyclohydrolase (EC 3.5.4.9); methylenetetrahydrofolate dehydrogenase (NADP(+)) (EC 1.5.1.5). Genes: folD (C2869_19025, A0A2S0VVW9)
  (6R)-5,10-methenyltetrahydrofolate + H2O = (6R)-10-formyltetrahydrofolate + H(+) [RHEA:23700]
  (6R)-5,10-methylene-5,6,7,8-tetrahydrofolate + NADP(+) = (6R)-5,10-methenyltetrahydrofolate + NADPH [RHEA:22812]
Other members. Genes: C2869_19875 (A0A2S0VWC3)

Pathway: tetrahydrofolate interconversion (one-carbon metabolism) in Saccharobesus litoralis.
